Organism: Triticum turgidum
Source: MapMan bin assignment (PLAZA 5.0)

Component KAE1 (2):
TRITD1Av1G058470, TRITD1Bv1G067590

Component BUD32 (2):
TRITD3Av1G230400, TRITD3Bv1G215930

Component CGI121 (2):
TRITD3Av1G014710, TRITD3Bv1G018490

MapMan bin: RNA processing > RNA modification > N6-threonylcarbamoylation > KEOPS/EKC threonylcarbamoyl-AMP synthase complex
Identifier: 16.5.2.2
Parent bin: RNA processing > RNA modification > N6-threonylcarbamoylation
Child terms with annotated genes: RNA processing > RNA modification > N6-threonylcarbamoylation > KEOPS/EKC threonylcarbamoyl-AMP synthase complex > component KAE1 (2); RNA processing > RNA modification > N6-threonylcarbamoylation > KEOPS/EKC threonylcarbamoyl-AMP synthase complex > component BUD32 (2); RNA processing > RNA modification > N6-threonylcarbamoylation > KEOPS/EKC threonylcarbamoyl-AMP synthase complex > component CGI121 (2)
